Pyridoxal 5'-phosphate salvage in Aliivibrio salmonicida LFI1238

Class: Cofactor metabolism. Proteins placed by automatic annotation (unreviewed entries).

Sub-pathway: pyridoxal 5'-phosphate from pyridoxal
Step 1 of 1: pyridoxal kinase (EC 2.7.1.35). Genes: pdxY (VSAL_I2490, B6EKJ4)
  pyridoxal + ATP = pyridoxal 5'-phosphate + ADP + H(+) [RHEA:10224]
